# Integrated stress response (ISR) signaling pathway - Microbacterium proteolyticum
KEGG pathway mprl04156
Organism: Microbacterium proteolyticum (Prokaryotes > Bacteria > Actinomycetota > Microbacterium)
Derived from the reference map by orthology, which does not show that the pathway is active here.
Only part of this genome's gene assignments is listed here.
Class: Cellular Processes > Cell growth and death

Genes:
  dnaK (AB0870_16475): molecular chaperone DnaK [K04043]
  groL (AB0870_11510): chaperonin GroEL [K04077; EC 5.6.1.7]
